A KEGG organism pathway
Organism: Aliisedimentitalea scapharcae (Prokaryotes > Bacteria > Alphaproteobacteria > Aliisedimentitalea)
Genes are placed on KEGG's reference pathway by orthology. The organism may not use every step.

[Reactions]
- 5-Oxopentanoate <=> Glutarate. 5-Oxopentanoate + NAD+ + H2O <=> Glutarate + NADH + H+ (R02401, EC 1.2.1.20). Catalysed by succinate-semialdehyde dehydrogenase / glutarate-semialdehyde dehydrogenase: QEZ52_00050, QEZ52_18255.
- Glutarate => Glutaryl-CoA. Glutarate + Succinyl-CoA <=> Glutaryl-CoA + Succinate (R13035, EC 2.8.3.-). Catalysed by glutaryl-CoA transferase: QEZ52_00920.
- Glutaryl-CoA => Crotonoyl-CoA. Glutaryl-CoA + Electron-transferring flavoprotein <=> Crotonoyl-CoA + Reduced electron-transferring flavoprotein + CO2 (R02488, EC 1.3.8.6). Catalysed by glutaryl-CoA dehydrogenase: QEZ52_10945.
- Crotonoyl-CoA => (S)-3-Hydroxybutanoyl-CoA. (S)-3-Hydroxybutanoyl-CoA <=> Crotonoyl-CoA + H2O (R03026, EC 4.2.1.17). Catalysed by 3-hydroxyacyl-CoA dehydrogenase / enoyl-CoA hydratase / 3-hydroxybutyryl-CoA epimerase: QEZ52_15440.
- (S)-3-Hydroxybutanoyl-CoA <=> Acetoacetyl-CoA. (S)-3-Hydroxybutanoyl-CoA + NAD+ <=> Acetoacetyl-CoA + NADH + H+ (R01975, EC 1.1.1.35). Catalysed by 3-hydroxyacyl-CoA dehydrogenase / enoyl-CoA hydratase / 3-hydroxybutyryl-CoA epimerase: QEZ52_15440.
- Acetoacetyl-CoA => Acetyl-CoA. 2 Acetyl-CoA <=> CoA + Acetoacetyl-CoA (R00238, EC 2.3.1.9). Catalysed by acetyl-CoA C-acetyltransferase: QEZ52_05095, QEZ52_15430, QEZ52_19820, QEZ52_20605, QEZ52_21680.
- L-Lysine <=> D-Lysine (R00460, EC 5.1.1.10). Catalysed by amino-acid racemase: QEZ52_03185; amino-acid racemase: QEZ52_21690.
- L-Pipecolate => (S)-2,3,4,5-Tetrahydropyridine-2-carboxylate. (S)-2,3,4,5-Tetrahydropyridine-2-carboxylate <=> L-Pipecolate (R08414). Catalysed by L-pipecolate oxidase: QEZ52_02700.
- L-2-Aminoadipate 6-semialdehyde <=> L-2-Aminoadipate (R13037). Catalysed by L-aminoadipate-semialdehyde dehydrogenase: QEZ52_19720.
- [Dihydrolipoyllysine-residue succinyltransferase] S-glutaryldihydrolipoyllysine => Glutaryl-CoA. Glutaryl-CoA + Enzyme N6-(dihydrolipoyl)lysine <=> CoA + [Dihydrolipoyllysine-residue succinyltransferase] S-glutaryldihydrolipoyllysine (R02571, EC 2.3.1.61). Catalysed by 2-oxoglutarate dehydrogenase E2 component (dihydrolipoamide succinyltransferase): odhB (QEZ52_05185).
- Enzyme N6-(dihydrolipoyl)lysine => Enzyme N6-(lipoyl)lysine. Enzyme N6-(dihydrolipoyl)lysine + NAD+ <=> Enzyme N6-(lipoyl)lysine + NADH + H+ (R07618, EC 1.8.1.4). Catalysed by dihydrolipoyl dehydrogenase: lpdA (QEZ52_00865), lpdA (QEZ52_05175), lpdA (QEZ52_09840), lpdA (QEZ52_15615).
- Acetoacetate + Butanoyl-CoA => Acetoacetyl-CoA. Butanoyl-CoA + Acetoacetate <=> Butanoic acid + Acetoacetyl-CoA (R01365, EC 2.8.3.9). Catalysed by acetate CoA/acetoacetate CoA-transferase alpha subunit: QEZ52_17055, QEZ52_21665; acetate CoA/acetoacetate CoA-transferase beta subunit: QEZ52_17050.
- L-Lysine => N6-(L-1,3-Dicarboxypropyl)-L-lysine. N6-(L-1,3-Dicarboxypropyl)-L-lysine + NAD+ + H2O <=> L-Lysine + 2-Oxoglutarate + NADH + H+ (R00715, EC 1.5.1.7). Catalysed by saccharopine dehydrogenase (NAD+, L-lysine forming): QEZ52_02105.
- D-Lysine <=> 6-Amino-2-oxohexanoate. D-Lysine + 2-Oxo acid <=> 6-Amino-2-oxohexanoate + D-Amino acid (R02851, EC 2.6.1.21). Catalysed by D-alanine transaminase: QEZ52_04670.
- 4-Trimethylammoniobutanal => 4-Trimethylammoniobutanoate. 4-Trimethylammoniobutanal + NAD+ + H2O <=> 4-Trimethylammoniobutanoate + NADH + H+ (R03283, EC 1.2.1.3). Catalysed by aldehyde dehydrogenase (NAD+): QEZ52_02045, QEZ52_16215, QEZ52_19670, QEZ52_20495.

This pathway is Lysine degradation - Aliisedimentitalea scapharcae.
KEGG pathway asca00310
Class: Metabolism > Amino acid metabolism
